L-leucine biosynthesis in Natronorubrum bangense JCM 10635

Class: Amino-acid biosynthesis. Proteins placed by automatic annotation (unreviewed entries).

Sub-pathway: L-leucine from 3-methyl-2-oxobutanoate
Step 2 of 4: 3-isopropylmalate dehydratase (EC 4.2.1.33). Genes: leuC (C494_02451, L9WRB2), C494_02446 (L9WRW8)
  (2R,3S)-3-isopropylmalate = (2S)-2-isopropylmalate [RHEA:32287]
Step 4 of 4: branched-chain-amino-acid transaminase (EC 2.6.1.42). Genes: ilvE (C494_01881, L9WQS7)
  L-leucine + 2-oxoglutarate = 4-methyl-2-oxopentanoate + L-glutamate [RHEA:18321]
  L-valine + 2-oxoglutarate = 3-methyl-2-oxobutanoate + L-glutamate [RHEA:24813]
  L-isoleucine + 2-oxoglutarate = (S)-3-methyl-2-oxopentanoate + L-glutamate [RHEA:24801]
